# Terpenoid backbone biosynthesis - Actinomyces naeslundii
KEGG pathway ane00900
Organism: Actinomyces naeslundii (Prokaryotes > Bacteria > Actinomycetota > Actinomyces)
Genes are placed on KEGG's reference pathway by orthology. The organism may not use every step.
Class: Metabolism > Metabolism of terpenoids and polyketides

C5 isoprenoid biosynthesis, non-mevalonate pathway (module M00096, complete in this genome)
1) D-Glyceraldehyde 3-phosphate + Pyruvate <=> 1-Deoxy-D-xylulose 5-phosphate. Pyruvate + D-Glyceraldehyde 3-phosphate <=> 1-Deoxy-D-xylulose 5-phosphate + CO2 (R05636, EC 2.2.1.7). Catalysed by 1-deoxy-D-xylulose-5-phosphate synthase: dxs2 (ATCC27039_10650).
2) 1-Deoxy-D-xylulose 5-phosphate => 2-C-Methyl-D-erythritol 4-phosphate. 2-C-Methyl-D-erythritol 4-phosphate + NADP+ <=> 1-Deoxy-D-xylulose 5-phosphate + NADPH + H+ (R05688, EC 1.1.1.267). Catalysed by 1-deoxy-D-xylulose-5-phosphate reductoisomerase: dxr (ATCC27039_12870).
3) 2-C-Methyl-D-erythritol 4-phosphate => 4-(Cytidine 5'-diphospho)-2-C-methyl-D-erythritol. 2-C-Methyl-D-erythritol 4-phosphate + CTP <=> 4-(Cytidine 5'-diphospho)-2-C-methyl-D-erythritol + Diphosphate (R05633, EC 2.7.7.60). Catalysed by 2-C-methyl-D-erythritol 4-phosphate cytidylyltransferase: ispD (ATCC27039_19700).
4) 4-(Cytidine 5'-diphospho)-2-C-methyl-D-erythritol => 2-Phospho-4-(cytidine 5'-diphospho)-2-C-methyl-D-erythritol. 4-(Cytidine 5'-diphospho)-2-C-methyl-D-erythritol + ATP <=> 2-Phospho-4-(cytidine 5'-diphospho)-2-C-methyl-D-erythritol + ADP (R05634, EC 2.7.1.148). Catalysed by 4-diphosphocytidyl-2-C-methyl-D-erythritol kinase: ispE (ATCC27039_26530).
5) 2-Phospho-4-(cytidine 5'-diphospho)-2-C-methyl-D-erythritol => 2-C-Methyl-D-erythritol 2,4-cyclodiphosphate. 2-Phospho-4-(cytidine 5'-diphospho)-2-C-methyl-D-erythritol <=> 2-C-Methyl-D-erythritol 2,4-cyclodiphosphate + CMP (R05637, EC 4.6.1.12). Catalysed by 2-C-methyl-D-erythritol 2,4-cyclodiphosphate synthase: ATCC27039_25780.
6) 2-C-Methyl-D-erythritol 2,4-cyclodiphosphate => 1-Hydroxy-2-methyl-2-butenyl 4-diphosphate. 2-C-Methyl-D-erythritol 2,4-cyclodiphosphate + 2 Reduced ferredoxin <=> 1-Hydroxy-2-methyl-2-butenyl 4-diphosphate + H2O + 2 Oxidized ferredoxin (R08689, EC 1.17.7.1). Catalysed by (E)-4-hydroxy-3-methylbut-2-enyl-diphosphate synthase: ispG (ATCC27039_12850). Alternatively: 1-Hydroxy-2-methyl-2-butenyl 4-diphosphate + H2O + Oxidized flavodoxin <=> 2-C-Methyl-D-erythritol 2,4-cyclodiphosphate + Reduced flavodoxin (R10859, EC 1.17.7.3). Catalysed by (E)-4-hydroxy-3-methylbut-2-enyl-diphosphate synthase: ispG.
7) 1-Hydroxy-2-methyl-2-butenyl 4-diphosphate => Isopentenyl diphosphate. 1-Hydroxy-2-methyl-2-butenyl 4-diphosphate + 2 Reduced ferredoxin + 2 H+ <=> Isopentenyl diphosphate + 2 Oxidized ferredoxin + H2O (R05884, EC 1.17.7.4). Catalysed by 4-hydroxy-3-methylbut-2-en-1-yl diphosphate reductase: ispH (ATCC27039_18270).
8) Isopentenyl diphosphate <=> Dimethylallyl diphosphate (R01123, EC 5.3.3.2). Catalysed by isopentenyl-diphosphate Delta-isomerase: fni (ATCC27039_12810).

C10-C20 isoprenoid biosynthesis, bacteria (module M00364, complete in this genome)
1) Dimethylallyl diphosphate + Isopentenyl diphosphate => Geranyl diphosphate. Dimethylallyl diphosphate + Isopentenyl diphosphate <=> Diphosphate + Geranyl diphosphate (R01658, EC 2.5.1.1). Catalysed by geranylgeranyl diphosphate synthase, type I: ATCC27039_07840.
2) Geranyl diphosphate + Isopentenyl diphosphate => trans,trans-Farnesyl diphosphate. Geranyl diphosphate + Isopentenyl diphosphate <=> Diphosphate + trans,trans-Farnesyl diphosphate (R02003, EC 2.5.1.10). Catalysed by geranylgeranyl diphosphate synthase, type I: ATCC27039_07840.
3) trans,trans-Farnesyl diphosphate + Isopentenyl diphosphate => Geranylgeranyl diphosphate. trans,trans-Farnesyl diphosphate + Isopentenyl diphosphate <=> Diphosphate + Geranylgeranyl diphosphate (R02061, EC 2.5.1.29). Catalysed by geranylgeranyl diphosphate synthase, type I: ATCC27039_07840.

C5 isoprenoid biosynthesis, mevalonate pathway (module M00095, partly present)
1) Acetyl-CoA <=> Acetoacetyl-CoA. Reaction R00238. No gene is listed for this step.
2) Acetoacetyl-CoA + Acetyl-CoA => (S)-3-Hydroxy-3-methylglutaryl-CoA. Reaction R01978. No gene is listed for this step.
3) (S)-3-Hydroxy-3-methylglutaryl-CoA => (R)-Mevalonate. Reaction R02082. No gene is listed for this step.
4) (R)-Mevalonate => (R)-5-Phosphomevalonate. ATP + (R)-Mevalonate <=> ADP + (R)-5-Phosphomevalonate (R02245, EC 2.7.1.36). Catalysed by mevalonate kinase: mvk (ATCC27039_12780).
5) (R)-5-Phosphomevalonate => (R)-5-Diphosphomevalonate. ATP + (R)-5-Phosphomevalonate <=> ADP + (R)-5-Diphosphomevalonate (R03245, EC 2.7.4.2). Catalysed by phosphomevalonate kinase: mvaK (ATCC27039_12800).
6) (R)-5-Diphosphomevalonate => Isopentenyl diphosphate. ATP + (R)-5-Diphosphomevalonate <=> ADP + Orthophosphate + Isopentenyl diphosphate + CO2 (R01121, EC 4.1.1.33). Catalysed by diphosphomevalonate decarboxylase: mvd (ATCC27039_12790).
7) Isopentenyl diphosphate <=> Dimethylallyl diphosphate. Reaction R01123 (fni), as in step 8 of module M00096.

Further reactions
* Geranyl diphosphate + Isopentenyl diphosphate => 2-cis,6-trans-Farnesyl diphosphate. Geranyl diphosphate + Isopentenyl diphosphate <=> 2-cis,6-trans-Farnesyl diphosphate + Diphosphate (R08528, EC 2.5.1.68). Catalysed by short-chain Z-isoprenyl diphosphate synthase: uppS (ATCC27039_27300).
* 1-Hydroxy-2-methyl-2-butenyl 4-diphosphate => Dimethylallyl diphosphate. Dimethylallyl diphosphate + 2 Oxidized ferredoxin + H2O <=> 1-Hydroxy-2-methyl-2-butenyl 4-diphosphate + 2 Reduced ferredoxin + 2 H+ (R08210, EC 1.17.7.4). Catalysed by 4-hydroxy-3-methylbut-2-en-1-yl diphosphate reductase: ispH.
* trans,trans-Farnesyl diphosphate => di-trans,poly-cis-Undecaprenyl diphosphate. trans,trans-Farnesyl diphosphate + 8 Isopentenyl diphosphate <=> di-trans,poly-cis-Undecaprenyl diphosphate + 8 Diphosphate (R06447, EC 2.5.1.31). Catalysed by undecaprenyl diphosphate synthase: ATCC27039_07480.

Modules complete in this genome
* C10-C20 isoprenoid biosynthesis, bacteria (M00364)
* C10-C20 isoprenoid biosynthesis, archaea (M00365)
* C5 isoprenoid biosynthesis, non-mevalonate pathway (M00096)
